Pathway: Two-component system - Natrarchaeobaculum sulfurireducens AArc-Mg
KEGG pathway nag02020
Organism: Natrarchaeobaculum sulfurireducens AArc-Mg (Prokaryotes > Archaea > Methanobacteriota > Natrarchaeobaculum)
Genes are placed on KEGG's reference pathway by orthology. The organism may not use every step.
Class: Environmental Information Processing > Signal transduction

Interactions and regulation (reference wiring, genes placed by orthology)
* Key: -> activation, -| inhibition, => induced expression, =| repressed expression, --- binding, -+- dissociation, ..> indirect effect, -/- lost interaction, ... state change.
* Hydrogen is linked to AArcMg_4185 [hupV] (relation type not given)
* the complex of AArcMg_2541 [cheA]/AArcMg_1367 [cheA] + AArcMg_1543 [mcp] group (AArcMg_1543 [mcp], AArcMg_1684 [mcp], AArcMg_2025 [mcp], AArcMg_2051 [mcp], AArcMg_2139 [mcp], AArcMg_0368 [mcp], AArcMg_0472 [mcp], AArcMg_0508 [mcp], AArcMg_1042 [mcp], AArcMg_1160 [mcp], AArcMg_1261 [mcp], AArcMg_2957 [mcp], AArcMg_3000 [mcp], AArcMg_3006 [mcp], AArcMg_3386 [mcp], AArcMg_3392 [mcp], AArcMg_3393 [mcp], AArcMg_3473 [mcp]) + AArcMg_2546 [cheW]/AArcMg_1370 [cheW] -> AArcMg_2522 [cheY]/AArcMg_1369 [cheY]; AArcMg_2542 [cheB]/AArcMg_1368 [cheB] (phosphorylation)
* AArcMg_2542 [cheB]/AArcMg_1368 [cheB] -| AArcMg_1543 [mcp] group (demethylation)
* AArcMg_2519 [cheR]/AArcMg_1363 [cheR] -> AArcMg_1543 [mcp] group (methylation)

Genes
* AArcMg_0244: Phosphate ABC transporter, periplasmic phosphate-binding protein PstS [K02040]
* AArcMg_1547: Phosphate ABC transporter, periplasmic phosphate-binding protein PstS [K02040]
* AArcMg_2414: Phosphate ABC transporter, periplasmic phosphate-binding protein PstS [K02040]
* AArcMg_3065: HtrA protease/chaperone protein [K04771; EC 3.4.21.107]
* AArcMg_0928: HtrA protease/chaperone protein [K04771; EC 3.4.21.107]
* AArcMg_2679: Tricarboxylate transport membrane protein TctA [K07793]
* AArcMg_3564: Tricarboxylate transport membrane protein TctA [K07793]
* AArcMg_3569: Tricarboxylate transport membrane protein TctA [K07793]
* AArcMg_1321: Tricarboxylate transport membrane protein TctA [K07793]
* AArcMg_2204: cytochrome-c-aa3 oxidase assembly factor CtaA [K02259; EC 1.17.99.9]
* AArcMg_1408: signal-transducing histidine kinase [K07652; EC 2.7.13.3]
* AArcMg_1083: Hydroxymethylglutaryl-CoA lyase [K01644; EC 4.1.3.34]
* AArcMg_1958: Triphosphoribosyl-dephospho-CoA synthetase [K05966; EC 2.4.2.52]
* AArcMg_1589: Glutamine synthetase type I [K01915; EC 6.3.1.2]
* AArcMg_0555: Glutamine synthetase type I [K01915; EC 6.3.1.2]
* AArcMg_1662: Lipid carrier protein or keto acyl-CoA thiolase Ltp3 [K00626; EC 2.3.1.9]
* AArcMg_3039: 3-ketoacyl-CoA thiolase [K00626; EC 2.3.1.9]
* AArcMg_2632: 3-ketoacyl-CoA thiolase [K00626; EC 2.3.1.9]
* AArcMg_0997: 3-ketoacyl-CoA thiolase [K00626; EC 2.3.1.9]
* AArcMg_1138: 3-ketoacyl-CoA thiolase [K00626; EC 2.3.1.9]
* AArcMg_3137: 3-ketoacyl-CoA thiolase [K00626; EC 2.3.1.9]
* AArcMg_4185: Ni,Fe-hydrogenase I large subunit [K23549; EC 1.12.99.6]
* AArcMg_4186: Ni,Fe-hydrogenase I small subunit [K06282; EC 1.12.99.6]
* AArcMg_4184: Cytochrome b subunit of formate dehydrogenase [K03620]
* AArcMg_2519: Chemotaxis protein methyltransferase CheR [K00575; EC 2.1.1.80]
* AArcMg_1363: Chemotaxis protein methyltransferase CheR [K00575; EC 2.1.1.80]
* AArcMg_1543: MCP domain signal transducer [K03406]
* AArcMg_1684: Methyl-accepting chemotaxis protein [K03406]
* AArcMg_2025: MCP domain signal transducer [K03406]
* AArcMg_2051: MCP domain signal transducer [K03406]
* AArcMg_2139: MCP domain signal transducer [K03406]
* AArcMg_0368: MCP domain signal transducer [K03406]
* AArcMg_0472: MCP domain signal transducer [K03406]
* AArcMg_0508: Methyl-accepting chemotaxis protein [K03406]
* AArcMg_1042: MCP domain signal transducer [K03406]
* AArcMg_1160: MCP domain signal transducer [K03406]
* AArcMg_1261: Methyl-accepting chemotaxis protein [K03406]
* AArcMg_2957: MCP domain signal transducer [K03406]
* AArcMg_3000: MCP domain signal transducer [K03406]
* AArcMg_3006: MCP domain signal transducer [K03406]
* AArcMg_3386: MCP domain signal transducer [K03406]
* AArcMg_3392: Htr7 transducer [K03406]
* AArcMg_3393: Htr7 transducer [K03406]
* AArcMg_3473: MCP domain signal transducer [K03406]
* AArcMg_2546: chemotaxis signal transduction protein CheW [K03408]
* AArcMg_1370: chemotaxis protein [K03408]
* AArcMg_2541: Signal transduction histidine kinase CheA [K03407; EC 2.7.13.3]
* AArcMg_1367: Signal transduction histidine kinase CheA [K03407; EC 2.7.13.3]
* AArcMg_2522: Chemotaxis regulator - transmits chemoreceptorsignals to flagelllar motor components CheY [K03413]
* AArcMg_1369: Chemotaxis regulator - transmits chemoreceptorsignals to flagelllar motor components CheY [K03413]
* AArcMg_2542: Chemotaxis response regulator protein-glutamate methylesterase CheB [K03412; EC 3.1.1.61, 3.5.1.44]
* AArcMg_1368: Chemotaxis response regulator protein-glutamatemethylesterase CheB [K03412; EC 3.1.1.61, 3.5.1.44]
* AArcMg_2704: Cytochrome d ubiquinol oxidase subunit I [K00425; EC 7.1.1.7]
* AArcMg_2703: Cytochrome d ubiquinol oxidase subunit II [K00426; EC 7.1.1.7]
* AArcMg_1243: UDP-N-acetyl-D-mannosaminuronic acid dehydrogenase [K02472; EC 1.1.1.336]
